L-leucine degradation in Trichuris suis

Class: Amino-acid degradation. Proteins placed by automatic annotation (unreviewed entries).

Sub-pathway: (S)-3-hydroxy-3-methylglutaryl-CoA from 3-isovaleryl-CoA
Step 2 of 3: methylcrotonoyl-CoA carboxylase (EC 6.4.1.4). Genes: M513_02871 (A0A085NAX6)
  3-methylbut-2-enoyl-CoA + hydrogencarbonate + ATP = 3-methyl-(2E)-glutaconyl-CoA + ADP + phosphate + H(+) [RHEA:13589]
